Amino sugar and nucleotide sugar metabolism in Candidatus Babela massiliensis
Subsystem of KBase model GCF_000513475.1, a genome-scale metabolic model of Candidatus Babela massiliensis. It holds 4 reactions.
The model file names no subsystems; reactions are grouped by the subsystem or pathway that their identifiers have in BiGG, VMH, KEGG or MetaCyc, so a group may be only a fragment of its pathway.

reaction | equation | compartment | EC | gene rule | PMID
rxn00461_c0: Phosphoenolpyruvate:UDP-N-acetyl-D-glucosamine 1-carboxyvinyl-transferase | UDP-N-acetylglucosamine + Phosphoenolpyruvate → Phosphate + UDP-N-acetylglucosamine enolpyruvate | cytosol | 2.5.1.7 | - | -
rxn02285_c0: UDP-N-acetylmuramate:NADP+ oxidoreductase | NADPH + H+ + UDP-N-acetylglucosamine enolpyruvate → NADP + UDP-MurNAc | cytosol | 1.1.1.158, 1.3.1.98 | - | -
rxn01484_c0: N-Acetyl-D-glucosamine-6-phosphate amidohydrolase | Acetate + D-Glucosamine phosphate → H2O + N-Acetyl-D-glucosamine 6-phosphate | cytosol | 3.5.1.25 | - | -
rxn00892_c0: ATP:N-acetyl-D-glucosamine 6-phosphotransferase | ADP + H+ + N-Acetyl-D-glucosamine 6-phosphate → ATP + N-Acetyl-D-glucosamine | cytosol | 2.7.1.59 | - | -